Organism: Mycolicibacterium tokaiense. Proteins placed by automatic annotation (unreviewed entries).

Sub-pathway: N(2)-acetyl-L-ornithine from L-glutamate
Step 1 of 4: amino-acid N-acetyltransferase (EC 2.3.1.1); glutamate N-acetyltransferase (EC 2.3.1.35). Genes: argJ (NCTC10821_05835, A0A378TNR4)
  L-glutamate + acetyl-CoA = N-acetyl-L-glutamate + CoA + H(+) [RHEA:24292]
  N(2)-acetyl-L-ornithine + L-glutamate = N-acetyl-L-glutamate + L-ornithine [RHEA:15349]
Step 2 of 4: acetylglutamate kinase (EC 2.7.2.8). Genes: argB (NCTC10821_05836, A0A378TNE2)
  N-acetyl-L-glutamate + ATP = N-acetyl-L-glutamyl 5-phosphate + ADP [RHEA:14629]
Step 3 of 4: N-acetyl-gamma-glutamyl-phosphate reductase (EC 1.2.1.38). Genes: argC (NCTC10821_05834, A0A378TNI2)
  N-acetyl-L-glutamate 5-semialdehyde + phosphate + NADP(+) = N-acetyl-L-glutamyl 5-phosphate + NADPH + H(+) [RHEA:21588]
Step 4 of 4: acetylornithine transaminase (EC 2.6.1.11). Genes: argD (NCTC10821_05837, A0A378TNA8)
  N(2)-acetyl-L-ornithine + 2-oxoglutarate = N-acetyl-L-glutamate 5-semialdehyde + L-glutamate [RHEA:18049]

Sub-pathway: carbamoyl phosphate from bicarbonate
Step 1 of 1: carbamoyl-phosphate synthase (glutamine-hydrolyzing) (EC 6.3.5.5). Genes: carA (NCTC10821_00381, A0A378T7V3)
  hydrogencarbonate + L-glutamine + 2 ATP + H2O = carbamoyl phosphate + L-glutamate + 2 ADP + phosphate + 2 H(+) [RHEA:18633]
  L-glutamine + H2O = L-glutamate + NH4(+) [RHEA:15889]
Step 1 of 1: carbamoyl-phosphate synthase (glutamine-hydrolyzing) (EC 6.3.5.5); carbamoyl-phosphate synthase (ammonia) (EC 6.3.4.16). Genes: carB (NCTC10821_00380, A0A378T9R7)
  hydrogencarbonate + L-glutamine + 2 ATP + H2O = carbamoyl phosphate + L-glutamate + 2 ADP + phosphate + 2 H(+) [RHEA:18633]
  hydrogencarbonate + NH4(+) + 2 ATP = carbamoyl phosphate + 2 ADP + phosphate + 2 H(+) [RHEA:18029]

Sub-pathway: L-arginine from L-ornithine and carbamoyl phosphate
Step 2 of 3: argininosuccinate synthase (EC 6.3.4.5). Genes: argG (NCTC10821_05840, A0A378TR83)
  L-citrulline + L-aspartate + ATP = 2-(N(omega)-L-arginino)succinate + AMP + diphosphate + H(+) [RHEA:10932]
Step 3 of 3: argininosuccinate lyase (EC 4.3.2.1). Genes: argH (NCTC10821_05841, A0A378TRK8)
  2-(N(omega)-L-arginino)succinate = fumarate + L-arginine [RHEA:24020]

Not placed at a step:
Other members. Genes: argR (NCTC10821_05839, A0A378TNX0)

Pathway: L-arginine biosynthesis (amino-acid biosynthesis) in Mycolicibacterium tokaiense.
